Phosphatidylglycerol biosynthesis in Desulfofundulus salinus

Class: Phospholipid metabolism. Proteins placed by automatic annotation (unreviewed entries).

Sub-pathway: phosphatidylglycerol from CDP-diacylglycerol
Step 1 of 2: CDP-diacylglycerol--glycerol-3-phosphate 1-phosphatidyltransferase (EC 2.7.8.5). Genes: pgsA (D7024_05485, A0A494WU21)
  a CDP-1,2-diacyl-sn-glycerol + sn-glycerol 3-phosphate = a 1,2-diacyl-sn-glycero-3-phospho-(1'-sn-glycero-3'-phosphate) + CMP + H(+) [RHEA:12593]
